XMP biosynthesis via de novo pathway in Chitinophaga lutea

Class: Purine metabolism. Proteins placed by automatic annotation (unreviewed entries).

Sub-pathway: XMP from IMP
Step 1 of 1: IMP dehydrogenase (EC 1.1.1.205). Genes: guaB (EGT74_23030, A0A3N4PSU1)
  IMP + NAD(+) + H2O = XMP + NADH + H(+) [RHEA:11708]
